Taurine and hypotaurine metabolism - Candidatus Planktophila dulcis
KEGG pathway plak00430
Organism: Candidatus Planktophila dulcis (Prokaryotes > Bacteria > Actinomycetota > Planktophila)
Projected from a reference pathway through KEGG orthologs, so not all of it need apply to this organism.
Class: Metabolism > Metabolism of other amino acids

## Reactions
* 2-Oxoglutarate + Taurine => L-Glutamate + Sulfoacetaldehyde. Taurine + 2-Oxoglutarate <=> Sulfoacetaldehyde + L-Glutamate (R01684, EC 2.6.1.55). Catalysed by taurine---2-oxoglutarate transaminase: A1s21155_03905.
* L-Alanine <=> Pyruvate. L-Alanine + NAD+ + H2O <=> Pyruvate + Ammonia + NADH + H+ (R00396, EC 1.4.1.1). Catalysed by alanine dehydrogenase: A1s21155_01935.
